16S rRNA modification in Cutibacterium acnes KPA171202

Genome GCF_000008345.1 (Actinomycetota); 11 of 16 orthologous groups present.

- RsmA, 16S rRNA A1518 and A1519 N6-dimethyltransferase RsmA/KsgA/DIM1 (COG0030; EC 2.1.1.182): PPA_RS02690 (WP_002516707.1, 298 aa)
  adenosine(1518)/adenosine(1519) in 16S rRNA + 4 S-adenosyl-L-methionine = N(6)-dimethyladenosine(1518)/N(6)-dimethyladenosine(1519) in 16S rRNA + 4 S-adenosyl-L-homocysteine + 4 H(+)
- RsmB, 16S rRNA C967 or C1407 C5-methylase, RsmB/RsmF family (COG0144; EC 2.1.1.176): PPA_RS06030 (WP_002516859.1, 458 aa)
  cytidine(967) in 16S rRNA + S-adenosyl-L-methionine = 5-methylcytidine(967) in 16S rRNA + S-adenosyl-L-homocysteine + H(+)
- RsmC, 16S rRNA G1207 or 23S rRNA G1835 methylase RsmC/RlmG (COG2813; EC 2.1.1.172;EC 2.1.1.174): PPA_RS09125 (WP_002517665.1, 206 aa), PPA_RS10295 (WP_002530694.1, 334 aa)
  guanosine(1207) in 16S rRNA + S-adenosyl-L-methionine = N(2)-methylguanosine(1207) in 16S rRNA + S-adenosyl-L-homocysteine + H(+); guanosine(1835) in 23S rRNA + S-adenosyl-L-methionine = N(2)-methylguanosine(1835) in 23S rRNA + S-adenosyl-L-homocysteine + H(+)
- RsmD, 16S rRNA G966 N2-methylase RsmD (COG0742; EC 2.1.1.171): PPA_RS07400 (WP_230606583.1, 182 aa)
  guanosine(966) in 16S rRNA + S-adenosyl-L-methionine = N(2)-methylguanosine(966) in 16S rRNA + S-adenosyl-L-homocysteine + H(+)
- RsmE, 16S rRNA U1498 N3-methylase RsmE (COG1385; EC 2.1.1.193): PPA_RS04635 (WP_002513805.1, 246 aa)
  uridine(1498) in 16S rRNA + S-adenosyl-L-methionine = N(3)-methyluridine(1498) in 16S rRNA + S-adenosyl-L-homocysteine + H(+)
- RsmG, 16S rRNA G527 N7-methylase RsmG (COG0357; EC 2.1.1.170): PPA_RS11840 (WP_002518545.1, 211 aa)
  guanosine(527) in 16S rRNA + S-adenosyl-L-methionine = N(7)-methylguanosine(527) in 16S rRNA + S-adenosyl-L-homocysteine
- RmsH, 16S rRNA C1402 N4-methylase RsmH (COG0275; EC 2.1.1.199): PPA_RS03840 (WP_002530963.1, 337 aa)
  cytidine(1402) in 16S rRNA + S-adenosyl-L-methionine = N(4)-methylcytidine(1402) in 16S rRNA + S-adenosyl-L-homocysteine + H(+)
- RsmI, 16S rRNA C1402 (ribose-2'-O) methylase RsmI (COG0313; EC 2.1.1.198): PPA_RS02680 (WP_002516667.1, 286 aa)
  cytidine(1402) in 16S rRNA + S-adenosyl-L-methionine = 2'-O-methylcytidine(1402) in 16S rRNA + S-adenosyl-L-homocysteine + H(+)
- RimM, 16S rRNA maturation factor RimM (COG0806): PPA_RS07275 (WP_002516104.1, 179 aa)
- RsuA, 16S rRNA U516 or 23S rRNA U2605 pseudouridylate synthase RsuA (COG1187; EC 5.4.99.19): PPA_RS07000 (WP_002513307.1, 245 aa)
  uridine(516) in 16S rRNA = pseudouridine(516) in 16S rRNA
- YbeY, 16S rRNA maturation RNase YbeY (COG0319): PPA_RS04730 (WP_002513785.1, 155 aa)
Not found in this genome: IMP4 (COG2136), Nop10 (COG2260), Tsr3 (COG2042), GAR1 (COG3277), RlmE (COG0293)
